Betaine biosynthesis via choline pathway in Blastomyces parvus

Class: Amine and polyamine biosynthesis. Proteins placed by automatic annotation (unreviewed entries).

Sub-pathway: betaine aldehyde from choline (monooxygenase route)
Step 1 of 1: choline monooxygenase (EC 1.14.15.7). Genes: GX51_05645 (A0A2B7WVN3), GX51_00428 (A0A2B7XMC8)
  choline + 2 reduced [2Fe-2S]-[ferredoxin] + O2 + 2 H(+) = betaine aldehyde hydrate + 2 oxidized [2Fe-2S]-[ferredoxin] + H2O [RHEA:17769]
